Methionine Metabolism in Deinococcus indicus DR1
Subsystem of EMBL GEMs Deinococcus indicus DR1, a genome-scale metabolic model of Deinococcus indicus DR1. It holds 19 reactions and 17 genes.
The model file names no subsystems; reactions are grouped by the subsystem or pathway that their identifiers have in BiGG, VMH, KEGG or MetaCyc, so a group may be only a fragment of its pathway.

1. Homoserine O trans acetylase, EC 2.3.1.31
   Acetyl-CoA + L-Homoserine <=> CoA + O Acetyl L homoserine  (cytosol)
   Genes: WP_088247342.1 or WP_088247894.1 or WP_088249042.1

2. O acetylhomoserine  thiol  lyase, EC 2.5.1.49
   Hydrogen sulfide + O Acetyl L homoserine => Acetate + H+ + L-Homocysteine  (cytosol)
   Genes: WP_088247342.1 or WP_088248697.1 or WP_088250047.1

3. Homocysteine S-methyltransferase, EC 2.1.1.10
   S-Adenosyl-L-methionine + L-Homocysteine => S-Adenosyl-L-homocysteine + H+ + L-Methionine  (cytosol)
   Genes: WP_088249357.1

4. S-adenosylhomocysteine nucleosidase, EC 3.2.2.9
   S-Adenosyl-L-homocysteine + H2O => Adenine + S-Ribosyl-L-homocysteine  (cytosol)
   Genes: WP_088249938.1

5. S-ribosylhomocysteine cleavage enzyme, EC 4.4.1.21
   S-Ribosyl-L-homocysteine => 4,5-dihydroxy-2,3-pentanedione + L-Homocysteine  (cytosol)
   Genes: WP_088250097.1

6. 4,5-dihydroxy-2,3-pentanedione cyclization (spontaneous)
   4,5-dihydroxy-2,3-pentanedione => H2O + 4-hydroxy-5-methyl-3(2H)-furanone  (cytosol)
   Genes: none (spontaneous)

7. Methionine synthase, EC 2.1.1.13
   5-Methyltetrahydrofolate + L-Homocysteine => H+ + L-Methionine + 5,6,7,8-Tetrahydrofolate  (cytosol)
   Genes: WP_088247475.1

8. Methionine adenosyltransferase, EC 2.5.1.6
   ATP + H2O + L-Methionine => S-Adenosyl-L-methionine + Phosphate + Diphosphate  (cytosol)
   Genes: WP_088248789.1

9. Cytosine 5 methyltransferase, EC 2.1.1.37
   S-Adenosyl-L-methionine + Cytosine <=> S-Adenosyl-L-homocysteine + H+ + 5-Methylcytosine  (cytosol)

10. Methionine g lyase, EC 4.4.1.11
   H2O + L-Methionine => 2-Oxobutanoate + Ammonium + Methanethiol  (cytosol)
   Genes: WP_088248105.1

11. Methionine oxidation (spontaneous)
   Hydrogen peroxide + L-Methionine => H2O + L-Methionine Sulfoxide  (cytosol)
   Genes: none (spontaneous)

12. L-methionine-S-oxide reductase, EC 1.8.4.14
   L-Methionine Sulfoxide + Reduced thioredoxin => H2O + L-Methionine + Oxidized thioredoxin  (cytosol)
   Genes: WP_088247019.1 or WP_088247534.1 or (WP_088247159.1 and WP_088247534.1) or (WP_088247286.1 and WP_088247534.1) or (WP_088247534.1 and WP_088248536.1)

13. Methionine oxidation 2 (spontaneous)
   Hydrogen peroxide + L-Methionine => H2O + L-methionine-R-sulfoxide  (cytosol)
   Genes: none (spontaneous)

14. L-methionine-R-sulfoxide reductase, EC 1.8.4.14
   L-methionine-R-sulfoxide + Reduced thioredoxin => H2O + L-Methionine + Oxidized thioredoxin  (cytosol)
   Genes: WP_088247019.1

15. METS, EC 2.1.1.13
   5-Methyltetrahydrofolate + L-Homocysteine => L-Methionine + 5,6,7,8-Tetrahydrofolate  (cytosol)
   Genes: WP_088247475.1

16. Homoserine O-succinyltransferase, EC 2.3.1.46
   L-Homoserine + Succinyl-CoA => CoA + O-Succinyl-L-homoserine  (cytosol)

17. O-succinylhomoserine lyase (L-cysteine), EC 2.5.1.48
   L-Cysteine + O-Succinyl-L-homoserine => L-Cystathionine + H+ + Succinate  (cytosol)
   Genes: WP_088250047.1

18. Cystathionine b-lyase, EC 4.4.1.8
   L-Cystathionine + H2O => L-Homocysteine + Ammonium + Pyruvate  (cytosol)
   Genes: WP_088247342.1 or WP_088250047.1 or WP_088250067.1

19. O-succinylhomoserine lyase (H2S), EC 2.5.1.48
   Hydrogen sulfide + O-Succinyl-L-homoserine => H+ + L-Homocysteine + Succinate  (cytosol)
   Genes: WP_088247342.1